One subsystem of EMBL GEMs Gracilibacillus halophilus YIM C55 5, a genome-scale metabolic model of Gracilibacillus halophilus YIM C55 5: 102 reactions and 90 genes.
The model file names no subsystems; reactions are grouped by the subsystem or pathway that their identifiers have in BiGG, VMH, KEGG or MetaCyc, so a group may be only a fragment of its pathway.

1. 4-amino-4-deoxychorismate synthase, EC 2.6.1.85
   Chorismate + L-Glutamine -> 4-amino-4-deoxychorismate + L-Glutamate  (cytosol)
   Genes: WP_003468528.1

2. 4-aminobenzoate synthase, EC 4.1.3.38
   4-amino-4-deoxychorismate -> 4-Aminobenzoate + H+ + Pyruvate  (cytosol)
   Genes: WP_003466738.1 or WP_003468528.1

3. Dihydropteroate synthase, EC 2.5.1.15
   4-Aminobenzoate + 6-hydroxymethyl-dihydropterin pyrophosphate -> Dihydropteroate + Diphosphate  (cytosol)
   Genes: WP_003465913.1

4. Dihydrofolate synthase, EC 6.3.2.17
   ATP + Dihydropteroate + L-Glutamate -> ADP + 7,8-Dihydrofolate + H+ + Phosphate  (cytosol)
   Genes: WP_003464231.1 or WP_083875529.1

5. Dihydrofolate reductase, EC 1.5.1.3
   7,8-Dihydrofolate + H+ + NADPH <-> NADP+ + 5,6,7,8-Tetrahydrofolate  (cytosol)
   Genes: WP_003466057.1

6. 1-deoxy-D-xylulose 5-phosphate synthase, EC 2.2.1.7
   Glyceraldehyde 3-phosphate + H+ + Pyruvate -> CO2 + 1-deoxy-D-xylulose 5-phosphate  (cytosol)
   Genes: WP_003466355.1

7. 1-deoxy-D-xylulose reductoisomerase, EC 1.1.1.267
   1-deoxy-D-xylulose 5-phosphate + H+ + NADPH -> 2-C-methyl-D-erythritol 4-phosphate + NADP+  (cytosol)
   Genes: WP_003469835.1

8. 2-C-methyl-D-erythritol 4-phosphate cytidylyltransferase, EC 2.7.7.60
   2-C-methyl-D-erythritol 4-phosphate + CTP + H+ -> 4-(cytidine 5'-diphospho)-2-C-methyl-D-erythritol + Diphosphate  (cytosol)
   Genes: WP_040513639.1

9. 4-(cytidine 5'-diphospho)-2-C-methyl-D-erythritol kinase, EC 2.7.1.148
   4-(cytidine 5'-diphospho)-2-C-methyl-D-erythritol + ATP -> 2-phospho-4-(cytidine 5'-diphospho)-2-C-methyl-D-erythritol + ADP + H+  (cytosol)
   Genes: WP_003465852.1

10. 2-C-methyl-D-erythritol 2,4-cyclodiphosphate synthase, EC 4.6.1.12
   2-phospho-4-(cytidine 5'-diphospho)-2-C-methyl-D-erythritol -> 2-C-methyl-D-erythritol 2,4-cyclodiphosphate + CMP  (cytosol)
   Genes: WP_003473442.1

11. 2C-methyl-D-erythritol 2,4 cyclodiphosphate dehydratase
   2-C-methyl-D-erythritol 2,4-cyclodiphosphate + NADH -> 1-hydroxy-2-methyl-2-(E)-butenyl 4-diphosphate + H2O + NAD+  (cytosol)
   Genes: WP_003466506.1

12. 1-hydroxy-2-methyl-2-(E)-butenyl 4-diphosphate reductase (dmpp), EC 1.17.1.2
   H+ + 1-hydroxy-2-methyl-2-(E)-butenyl 4-diphosphate + NADH -> Dimethylallyl diphosphate + H2O + NAD+  (cytosol)
   Genes: WP_003466192.1 or WP_003466517.1

13. Dimethylallyltranstransferase, EC 2.5.1.1
   Dimethylallyl diphosphate + Isopentenyl diphosphate -> Geranyl diphosphate + Diphosphate  (cytosol)
   Genes: WP_003466361.1 or WP_003472588.1

14. Geranyltranstransferase, EC 2.5.1.10
   Geranyl diphosphate + Isopentenyl diphosphate -> Farnesyl diphosphate + Diphosphate  (cytosol)
   Genes: WP_003466361.1 or WP_003472588.1

15. Octaprenyl pyrophosphate synthase, EC 2.5.1.90
   Farnesyl diphosphate + 5 Isopentenyl diphosphate -> All-trans-Octaprenyl diphosphate + 5 Diphosphate  (cytosol)

16. 1,4-dihydroxy-2-naphthoate octaprenyltransferase
   1,4-Dihydroxy-2-naphthoate + All-trans-Octaprenyl diphosphate -> 2-Demethylmenaquinone 8 + CO2 + H+ + Diphosphate  (cytosol)

17. S-adenosylmethione:2-demethylmenaquinone methyltransferase
   2-Demethylmenaquinone 8 + S-Adenosyl-L-methionine -> S-Adenosyl-L-homocysteine + H+ + Menaquinone 8  (cytosol)
   Genes: WP_003472519.1

18. Undecaprenyl diphosphate synthase, EC 2.5.1, 2.5.1.31, 2.5.1.
   Farnesyl diphosphate + 8 Isopentenyl diphosphate -> 8 Diphosphate + Undecaprenyl diphosphate  (cytosol)

19. Isopentenyl-diphosphate D-isomerase, EC 5.3.3.2
   Isopentenyl diphosphate <-> Dimethylallyl diphosphate  (cytosol)
   Genes: WP_003470071.1

20. 1-hydroxy-2-methyl-2-(E)-butenyl 4-diphosphate reductase (ipdp), EC 1.17.1.2
   H+ + 1-hydroxy-2-methyl-2-(E)-butenyl 4-diphosphate + NADH -> H2O + Isopentenyl diphosphate + NAD+  (cytosol)
   Genes: WP_003466192.1 or WP_003466517.1

21. Pyridoxine 5'-phosphate synthase
   1-deoxy-D-xylulose 5-phosphate + NAD+ + O-Phospho-4-hydroxy-L-threonine -> CO2 + H+ + 2 H2O + NADH + Pyridoxine 5'-phosphate + Phosphate  (cytosol)
   Genes: WP_003472288.1

22. Pyridoxine 5'-phosphate oxidase, EC 1.4.3.5
   O2 + Pyridoxine 5'-phosphate -> Hydrogen peroxide + Pyridoxal 5'-phosphate  (cytosol)
   Genes: WP_003470841.1

23. Alanine transaminase
   L-Alanine + Pyridoxal 5'-phosphate -> Pyridoxamine 5'-phosphate + Pyruvate  (cytosol)

24. Hypothetical enyme, EC 3.1.3.74
   H2O + Pyridoxamine 5'-phosphate -> Phosphate + Pyridoxamine  (cytosol)
   Genes: WP_003474780.1

25. Pyridoxamine kinase, EC 2.7.1.35
   ATP + Pyridoxamine -> ADP + H+ + Pyridoxamine 5'-phosphate  (cytosol)

26. Pyridoxamine 5'-phosphate oxidase, EC 1.4.3.5
   H2O + O2 + Pyridoxamine 5'-phosphate -> Hydrogen peroxide + Ammonium + Pyridoxal 5'-phosphate  (cytosol)
   Genes: WP_003470841.1

27. Pyridoxal 5-phosphate phosphatase, EC 3.1.3.74
   H2O + Pyridoxal 5'-phosphate -> Phosphate + Pyridoxal  (cytosol)
   Genes: WP_003472149.1 or WP_003472925.1 or WP_003473755.1 or WP_003474780.1

28. Pyridoxal kinase, EC 2.7.1.35
   ATP + Pyridoxal -> ADP + H+ + Pyridoxal 5'-phosphate  (cytosol)

29. Pyridoxine 5-phosphate phosphatase, EC 3.1.3.74
   H2O + Pyridoxine 5'-phosphate -> Phosphate + Pyridoxine  (cytosol)
   Genes: WP_003472149.1 or WP_003474780.1

30. Thiazole phosphate synthesis
   ATP + Dehydroglycine + 1-deoxy-D-xylulose 5-phosphate + H+ + IscS with bound sulfur + NADPH -> 4-Methyl-5-(2-phosphoethyl)-thiazole + AMP + CO2 + 2 H2O + IscS sulfur acceptor protein + NADP+ + Diphosphate  (cytosol)
   Genes: WP_003467393.1 and WP_003474860.1 and WP_003474881.1 and WP_003474885.1

31. Thiamine-phosphate diphosphorylase, EC 2.5.1.3
   2-Methyl-4-amino-5-hydroxymethylpyrimidine diphosphate + 4-Methyl-5-(2-phosphoethyl)-thiazole + H+ -> Diphosphate + Thiamin monophosphate  (cytosol)
   Genes: WP_003470128.1

32. Thiamine-phosphate kinase, EC 2.7.4.16
   ATP + Thiamin monophosphate -> ADP + Thiamine diphosphate  (cytosol)
   Genes: WP_003470695.1

33. ISC Cysteine desulfuration
   L-Cysteine + IscS sulfur acceptor protein -> L-Alanine + IscS with bound sulfur  (cytosol)
   Genes: WP_003467393.1

34. ISC [2Fe-2S] regeneration
   [2Fe-1S] desulfurated iron-sulfur cluster + IscS with bound sulfur + IscU scaffold protein -> 4 H+ + IscS sulfur acceptor protein + IscU with bound [2Fe-2S] cluster  (cytosol)
   Genes: (WP_003465036.1 and WP_003467393.1) or (WP_003467393.1 and WP_003468627.1)

35. ISC [2Fe-2S] Synthesis II
   FADH2 + 2 Fe2+ + 2 IscS with bound sulfur + IscU with bound [2Fe-2S] cluster -> FAD + 6 H+ + 2 IscS sulfur acceptor protein + IscU with two bound [2Fe-2S] clusters  (cytosol)
   Genes: WP_003465036.1 and WP_003467393.1

36. ISC [4Fe-4S] Reduction
   FADH2 + 2 H+ + IscU with two bound [2Fe-2S] clusters -> FAD + IscU with bound [4Fe-4S] cluster  (cytosol)
   Genes: WP_003468627.1 or (WP_003465036.1 and WP_003467393.1)

37. ISC [4Fe-4S] Transfer
   4 H+ + IscU with bound [4Fe-4S] cluster -> [4Fe-4S] iron-sulfur cluster + IscU scaffold protein  (cytosol)
   Genes: WP_003465036.1 and WP_003467393.1

38. Lipoate synthase
   [4Fe-4S] iron-sulfur cluster + 2 S-Adenosyl-L-methionine + H+ + NAD+ + Octanoate (protein bound) -> [2Fe-2S] iron-sulfur cluster + 2 5'-Deoxyadenosine + 2 Fe2+ + Lipoate (protein bound) + 2 L-Methionine + NADH  (cytosol)
   Genes: WP_003464391.1

39. Biotin synthase
   [2Fe-2S] iron-sulfur cluster + S-Adenosyl-L-methionine + Dethiobiotin -> [2Fe-1S] desulfurated iron-sulfur cluster + Biotin + 5'-Deoxyadenosine + H+ + L-Methionine  (cytosol)

40. Biotin synthase, EC 2.8.1.6
   Dethiobiotin + 2 Sulfur <-> Biotin + Hydrogen sulfide  (cytosol)

41. 5'-deoxyadenosine nuclosidase
   5'-Deoxyadenosine + H2O -> 5'-deoxyribose + Adenine  (cytosol)

42. Ferrochelatase, EC 4.99.1.1
   Fe2+ + Protoporphyrin -> 2 H+ + Protoheme  (cytosol)
   Genes: WP_003474905.1

43. Sirohydrochlorin ferrochelatase, EC 4.99.1.4
   Fe2+ + Sirohydrochlorin -> 3 H+ + Siroheme  (cytosol)
   Genes: WP_003467132.1

44. ISC [2Fe-2S] Transfer
   4 H+ + IscU with bound [2Fe-2S] cluster -> [2Fe-2S] iron-sulfur cluster + IscU scaffold protein  (cytosol)
   Genes: WP_003465036.1 and WP_003467393.1

45. Glutamyl-tRNA synthetase, EC 6.1.1.24
   ATP + L-Glutamate + TRNA (Glu) -> AMP + L-Glutamyl-tRNA(Glu) + Diphosphate  (cytosol)

46. Glutamyl-tRNA reductase, EC 1.2.1.70
   L-Glutamyl-tRNA(Glu) + H+ + NADPH -> L-Glutamate 1-semialdehyde + NADP+ + TRNA (Glu)  (cytosol)
   Genes: WP_003464203.1

47. Glutamate-1-semialdehyde aminotransferase, EC 5.4.3.8
   L-Glutamate 1-semialdehyde <-> 5-Amino-4-oxopentanoate  (cytosol)
   Genes: WP_003464208.1 or WP_040513307.1

48. Porphobilinogen synthase, EC 4.2.1.24
   2 5-Amino-4-oxopentanoate -> H+ + 2 H2O + Porphobilinogen  (cytosol)
   Genes: WP_003464207.1

49. Hydroxymethylbilane synthase, EC 4.3.1.8
   H2O + 4 Porphobilinogen -> Hydroxymethylbilane + 4 Ammonium  (cytosol)
   Genes: WP_003464205.1

50. Uroporphyrinogen-III synthase, EC 4.2.1.75
   Hydroxymethylbilane -> H2O + Uroporphyrinogen III  (cytosol)
   Genes: WP_003464206.1

51. Uroporphyrinogen methyltransferase, EC 2.1.1.107
   2 S-Adenosyl-L-methionine + Uroporphyrinogen III -> 2 S-Adenosyl-L-homocysteine + Dihydrosirohydrochlorin + H+  (cytosol)

52. Sirohydrochlorin dehydrogenase (NAD), EC 1.3.1.76
   Dihydrosirohydrochlorin + NAD+ -> H+ + NADH + Sirohydrochlorin  (cytosol)
   Genes: WP_003467132.1

53. Uroporphyrinogen decarboxylase (uroporphyrinogen III), EC 4.1.1.37
   4 H+ + Uroporphyrinogen III -> 4 CO2 + Coproporphyrinogen III  (cytosol)
   Genes: WP_003474903.1

54. Coproporphyrinogen oxidase (O2 required), EC 1.3.3.3
   Coproporphyrinogen III + 2 H+ + O2 -> 2 CO2 + 2 H2O + Protoporphyrinogen IX  (cytosol)
   Genes: WP_003466586.1 or WP_003468888.1

55. Protoporphyrinogen oxidase (aerobic), EC 1.3.3.4
   1.5 O2 + Protoporphyrinogen IX -> 3 H2O + Protoporphyrin  (cytosol)
   Genes: WP_003474907.1

56. O-Phospho-4-hydroxy-L-threonine:2-oxoglutarate aminotransferase, EC 2.6.1.52
   L-Glutamate + 2-Oxo-3-hydroxy-4-phosphobutanoate <-> 2-Oxoglutarate + O-Phospho-4-hydroxy-L-threonine  (cytosol)
   Genes: WP_003463396.1

57. 5-amino-6-(5-phosphoribosylamino)uracil reductase, EC 1.1.1.193
   5-Amino-6-(5'-phosphoribosylamino)uracil + H+ + NADPH -> 5-Amino-6-(5'-phosphoribitylamino)uracil + NADP+  (cytosol)
   Genes: WP_003470771.1

58. Pyrimidine phosphatase, EC 3.1.3.-
   5-Amino-6-(5'-phosphoribitylamino)uracil + H2O -> 4-(1-D-Ribitylamino)-5-aminouracil + Phosphate  (cytosol)

59. Riboflavin synthase, EC 2.5.1.78
   4-(1-D-Ribitylamino)-5-aminouracil + 3,4-dihydroxy-2-butanone 4-phosphate -> 6,7-Dimethyl-8-(1-D-ribityl)lumazine + 2 H2O + Phosphate  (cytosol)
   Genes: WP_003470778.1 or (WP_003470774.1 and WP_003470778.1)

60. Riboflavin synthase, EC 2.5.1.9
   2 6,7-Dimethyl-8-(1-D-ribityl)lumazine -> 4-(1-D-Ribitylamino)-5-aminouracil + Riboflavin  (cytosol)
   Genes: WP_003470778.1 or (WP_003470774.1 and WP_003470778.1)

61. Riboflavin kinase, EC 2.7.1.26
   ATP + Riboflavin -> ADP + FMN + H+  (cytosol)
   Genes: WP_003469814.1

62. FMN adenylyltransferase, EC 2.7.7.2
   ATP + FMN + H+ -> FAD + Diphosphate  (cytosol)
   Genes: WP_003469814.1

63. FMN reductase, EC 1.5.1.42
   FMN + H+ + NADH -> Reduced FMN + NAD+  (cytosol)
   Genes: WP_003475277.1

64. Aspartate 1-decarboxylase, EC 4.1.1.15
   L-Aspartate + H+ -> Beta-Alanine + CO2  (cytosol)
   Genes: WP_003463832.1 or WP_003466091.1

65. Pantothenate synthase, EC 6.3.2.1
   Beta-Alanine + ATP + (R)-Pantoate -> AMP + H+ + (R)-Pantothenate + Diphosphate  (cytosol)
   Genes: WP_003466092.1

66. Pantothenate kinase, EC 2.7.1.33
   ATP + (R)-Pantothenate -> D-4'-Phosphopantothenate + ADP + H+  (cytosol)
   Genes: WP_003465908.1

67. Phosphopantothenate-cysteine ligase, EC 6.3.2.5
   D-4'-Phosphopantothenate + CTP + L-Cysteine -> N-((R)-4-Phosphopantothenoyl)-L-cysteine + CMP + H+ + Diphosphate  (cytosol)
   Genes: WP_003463034.1

68. Phosphopantothenoylcysteine decarboxylase, EC 4.1.1.36
   N-((R)-4-Phosphopantothenoyl)-L-cysteine + H+ -> CO2 + Pantetheine 4'-phosphate  (cytosol)
   Genes: WP_003463034.1

69. Pantetheine-phosphate adenylyltransferase, EC 2.7.7.3
   ATP + H+ + Pantetheine 4'-phosphate -> Dephospho-CoA + Diphosphate  (cytosol)
   Genes: WP_003463222.1

70. Dephospho-CoA kinase, EC 2.7.1.24
   ATP + Dephospho-CoA -> ADP + CoA + H+  (cytosol)
   Genes: WP_003467621.1

71. L-aspartate oxidase, EC 1.4.3.16
   L-Aspartate + O2 -> H+ + Hydrogen peroxide + Iminoaspartate  (cytosol)
   Genes: WP_083875568.1

72. Quinolinate synthase, EC 2.5.1.72
   Dihydroxyacetone phosphate + Iminoaspartate -> 2 H2O + Phosphate + Quinolinate  (cytosol)
   Genes: WP_003469569.1

73. Nicotinate-nucleotide diphosphorylase (carboxylating), EC 2.4.2.19
   2 H+ + 5-Phospho-alpha-D-ribose 1-diphosphate + Quinolinate -> CO2 + Nicotinate D-ribonucleotide + Diphosphate  (cytosol)
   Genes: WP_003469572.1

74. 3,4-Dihydroxy-2-butanone-4-phosphate synthase, EC 4.1.99.12
   D-Ribulose 5-phosphate -> 3,4-dihydroxy-2-butanone 4-phosphate + Formate + H+  (cytosol)
   Genes: WP_003470775.1

75. Erythrose 4-phosphate dehydrogenase, EC 1.2.1.72
   D-Erythrose 4-phosphate + H2O + NAD+ <-> 4-Phospho-D-erythronate + 2 H+ + NADH  (cytosol)

76. Erythronate 4-phosphate (4per) dehydrogenase, EC 1.1.1.290
   4-Phospho-D-erythronate + NAD+ <-> H+ + NADH + 2-Oxo-3-hydroxy-4-phosphobutanoate  (cytosol)

77. GTP cyclohydrolase I, EC 3.5.4.16
   GTP + H2O -> 2-Amino-4-hydroxy-6-(erythro-1,2,3-trihydroxypropyl)dihydropteridine triphosphate + Formate + H+  (cytosol)
   Genes: WP_003463398.1 or WP_003466624.1 or WP_003467764.1

78. Dihydroneopterin triphosphate pyrophosphatase, EC 3.6.1.67
   2-Amino-4-hydroxy-6-(erythro-1,2,3-trihydroxypropyl)dihydropteridine triphosphate + H2O -> Dihydroneopterin monophosphate + H+ + Diphosphate  (cytosol)
   Genes: WP_003466224.1 or WP_003466654.1 or WP_003467061.1

79. Dihydroneopterin monophosphate dephosphorylase, EC 3.6.1.-
   Dihydroneopterin monophosphate + H2O -> Dihydroneopterin + Phosphate  (cytosol)
   Genes: WP_003466224.1

80. Dihydroneopterin aldolase reversible, EC 4.1.2.25
   Dihydroneopterin <-> 6-hydroxymethyl dihydropterin + Glycolaldehyde  (cytosol)
   Genes: WP_003473385.1

81. 6-hydroxymethyl-dihydropterin pyrophosphokinase, EC 2.7.6.3
   6-hydroxymethyl dihydropterin + ATP -> 6-hydroxymethyl-dihydropterin pyrophosphate + AMP + H+  (cytosol)

82. GTP diphosphokinase, EC 2.7.6.5
   ATP + GTP -> AMP + Guanosine 3'-diphosphate 5'-triphosphate + H+  (cytosol)
   Genes: WP_003466681.1 or WP_003467412.1 or WP_003472211.1

83. Guanosine 3'-diphosphate 5'-triphosphate 3'-diphosphatase, EC 3.1.7.2
   Guanosine 3'-diphosphate 5'-triphosphate + H2O -> GTP + Diphosphate  (cytosol)

84. Hydroxyethylthiazole kinase, EC 2.7.1.50
   4-Methyl-5-(2-hydroxyethyl)-thiazole + ATP -> 4-Methyl-5-(2-phosphoethyl)-thiazole + ADP + H+  (cytosol)
   Genes: WP_040513354.1

85. Hydroxymethylpyrimidine kinase (ATP), EC 2.7.1.49
   4-Amino-5-hydroxymethyl-2-methylpyrimidine + ATP -> 4-Amino-2-methyl-5-phosphomethylpyrimidine + ADP + H+  (cytosol)
   Genes: WP_003470123.1 or WP_003470136.1

86. Phosphomethylpyrimidine kinase, EC 2.7.4.7
   4-Amino-2-methyl-5-phosphomethylpyrimidine + ATP -> 2-Methyl-4-amino-5-hydroxymethylpyrimidine diphosphate + ADP  (cytosol)
   Genes: WP_003470123.1 or WP_003470136.1

87. 2-Methyl-4-amino-5-hydroxymethylpyrimidine diphosphatase
   2-Methyl-4-amino-5-hydroxymethylpyrimidine diphosphate + H2O -> 4-Amino-2-methyl-5-phosphomethylpyrimidine + H+ + Phosphate  (cytosol)
   Genes: WP_003472925.1

88. Isochorismate synthase, EC 5.4.4.2
   Chorismate <-> Isochorismate  (cytosol)
   Genes: WP_003467031.1

89. 3-methyl-2-oxobutanoate hydroxymethyltransferase, EC 2.1.2.11
   3-Methyl-2-oxobutanoate + H2O + 5,10-Methylenetetrahydrofolate -> 2-Dehydropantoate + 5,6,7,8-Tetrahydrofolate  (cytosol)
   Genes: WP_003466103.1

90. 2-dehydropantoate 2-reductase, EC 1.1.1.169
   2-Dehydropantoate + H+ + NADPH -> NADP+ + (R)-Pantoate  (cytosol)
   Genes: WP_003472889.1

91. NAD diphosphatase, EC 3.6.1.9
   H2O + NAD+ -> AMP + 2 H+ + NMN  (cytosol)
   Genes: WP_003473958.1

92. Nicotinamide-nucleotide adenylyltransferase, EC 2.7.7.18
   ATP + H+ + NMN -> NAD+ + Diphosphate  (cytosol)
   Genes: WP_003466707.1

93. NAD kinase, EC 2.7.1.23
   ATP + NAD+ -> ADP + H+ + NADP+  (cytosol)
   Genes: WP_003472213.1

94. NAD nucleosidase, EC 3.5.1.-
   H2O + NAD+ -> ADPribose + H+ + Nicotinamide  (cytosol)

95. Nicotinamidase, EC 3.5.1.19
   H2O + Nicotinamide -> Nicotinate + Ammonium  (cytosol)
   Genes: WP_003470001.1

96. NAD synthase (nh3), EC 6.3.1.5
   ATP + Deamino-NAD+ + Ammonium -> AMP + H+ + NAD+ + Diphosphate  (cytosol)
   Genes: WP_003463779.1 or WP_003469184.1

97. Nmn hydrolysis, EC 3.1.3.5
   H2O + NMN -> Phosphate + N Ribosylnicotinamide C11H15N2O5  (extracellular space)
   Genes: WP_003466623.1

98. Octanoate non-lipoylated apo domain ligase
   ATP + H+ + Octanoate (n-C8:0) -> AMP + Octanoate (protein bound) + Diphosphate  (cytosol)
   Genes: WP_003474298.1

99. O-succinylbenzoate-CoA synthase, EC 4.2.1.113
   2-Succinyl-6-hydroxy-2,4-cyclohexadiene-1-carboxylate -> H2O + O-Succinylbenzoate  (cytosol)
   Genes: WP_003465125.1

100. O-succinylbenzoate-CoA ligase, EC 6.2.1.26
   ATP + CoA + O-Succinylbenzoate -> AMP + Diphosphate + O-Succinylbenzoyl-CoA  (cytosol)
   Genes: WP_003467049.1

101. Naphthoate synthase, EC 4.1.3.36
   O-Succinylbenzoyl-CoA -> CoA + 1,4-Dihydroxy-2-naphthoate  (cytosol)
   Genes: WP_003467048.1

102. Tyrosine lyase, EC 4.1.99.19
   S-Adenosyl-L-methionine + NADPH + L-Tyrosine -> P-Cresol + 5'-Deoxyadenosine + Dehydroglycine + H+ + L-Methionine + NADP+  (cytosol)
   Genes: WP_003474883.1

Genes: WP_003472925.1, WP_003466738.1, WP_003468528.1, WP_003472519.1, WP_003470771.1, WP_003463832.1, WP_003466091.1, WP_083875568.1, WP_003465852.1, WP_003466586.1, WP_003468888.1, WP_003470775.1, WP_003466057.1, WP_003464231.1, WP_083875529.1, WP_003473385.1, WP_003465913.1, WP_003466361.1, WP_003472588.1, WP_003466192.1, WP_003466517.1, WP_003466224.1, WP_003466654.1, WP_003467061.1, WP_003467621.1, WP_003472889.1, WP_003469835.1, WP_003466355.1, WP_003474905.1, WP_003469814.1, WP_003475277.1, WP_003464208.1, WP_040513307.1, WP_003464203.1, WP_003463398.1, WP_003466624.1, WP_003467764.1, WP_003466681.1, WP_003467412.1, WP_003472211.1, WP_040513354.1, WP_003464205.1, WP_003470123.1, WP_003470136.1, WP_003474780.1, WP_003465036.1, WP_003467393.1, WP_003468627.1, WP_003467031.1, WP_003470071.1, WP_003464391.1, WP_003466506.1, WP_003473442.1, WP_040513639.1, WP_003466103.1, WP_003473958.1, WP_003472213.1, WP_003463779.1, WP_003469184.1, WP_003466707.1, WP_003466623.1, WP_003470001.1, WP_003469572.1, WP_003467048.1, WP_003474298.1, WP_003463396.1, WP_003466092.1, WP_003470841.1, WP_003472288.1, WP_003472149.1, WP_003465908.1, WP_003464207.1, WP_003463034.1, WP_003474907.1, WP_003463222.1, WP_003473755.1, WP_003469569.1, WP_003470778.1, WP_003470774.1, WP_003467132.1, WP_003467049.1, WP_003465125.1, WP_003474860.1, WP_003474881.1, WP_003474885.1, WP_003470695.1, WP_003470128.1, WP_003474883.1, WP_003464206.1, WP_003474903.1

Subsystem: Cofactor and Prosthetic Group Biosynthesis